Organism: Pseudidiomarina marina. Proteins placed by automatic annotation (unreviewed entries).

Sub-pathway: D-alanine from L-alanine
Step 1 of 1: alanine racemase (EC 5.1.1.1). Genes: alr (CWI76_07450, A0A432YGT6)
  L-alanine = D-alanine [RHEA:20249]

Pathway: D-alanine biosynthesis (amino-acid biosynthesis) in Pseudidiomarina marina.
